MapMan bin: Phytohormone action > abscisic acid > perception and signalling > receptor activities > recruitment factor (CAR)
Species: Zea mays
Database: MapMan bin assignment (PLAZA 5.0)
Identifier: 11.1.2.1.2
Parent bin: Phytohormone action > abscisic acid > perception and signalling > receptor activities

Genes assigned to this bin (4):
LOC100193853, LOC103631888, LOC103636093, LOC100193590
